# Photosynthesis > photorespiration > aminotransferase activities > glutamate-glyoxylate transaminase

Organism: Tripterygium wilfordii
Source: MapMan bin assignment (PLAZA 5.0)

Genes assigned to this bin (1):
- TWI36G0849

Identifier: 1.3.3.1
Parent bin: Photosynthesis > photorespiration > aminotransferase activities
